5-phospho-alpha-D-ribose 1-diphosphate biosynthesis in Candidatus Enterovibrio escicola

Class: Metabolic intermediate biosynthesis. Proteins placed by automatic annotation (unreviewed entries).

Sub-pathway: 5-phospho-alpha-D-ribose 1-diphosphate from D-ribose 5-phosphate (route I)
Step 1 of 1: ribose-phosphate diphosphokinase (EC 2.7.6.1). Genes: prs (BTN49_2892, A0A2A5SZK8)
  D-ribose 5-phosphate + ATP = 5-phospho-alpha-D-ribose 1-diphosphate + AMP + H(+) [RHEA:15609]

Not placed at a step:
Member: phosphopentomutase (EC 5.4.2.7). Genes: deoB (BTN49_0465, A0A2A5T5R0)
  alpha-D-ribose 1-phosphate = D-ribose 5-phosphate [RHEA:18793]
  2-deoxy-alpha-D-ribose 1-phosphate = 2-deoxy-D-ribose 5-phosphate [RHEA:27658]
